Pathway: Riboflavin metabolism - Halorarum salinum
KEGG pathway halu00740
Organism: Halorarum salinum (Prokaryotes > Archaea > Methanobacteriota > Halorarum)
Genes are placed on KEGG's reference pathway by orthology. The organism may not use every step.
Only part of this genome's gene assignments is listed here.
Class: Metabolism > Metabolism of cofactors and vitamins

Reactions:
* D-Ribulose 5-phosphate => L-3,4-Dihydroxybutan-2-one 4-phosphate. D-Ribulose 5-phosphate <=> L-3,4-Dihydroxybutan-2-one 4-phosphate + Formate (R07281, EC 4.1.99.12). Catalysed by 3,4-dihydroxy 2-butanone 4-phosphate synthase: ribB (HUG12_18000).
* FMN => FAD. ATP + FMN <=> Diphosphate + FAD (R00161, EC 2.7.7.2). Catalysed by FAD synthetase: HUG12_13380.
* Dimethylallyl diphosphate => Dimethylallyl phosphate. Dimethylallyl diphosphate + H2O <=> Dimethylallyl phosphate + Orthophosphate (R12896, EC 3.6.1.-). Catalysed by ADP-ribose diphosphatase: HUG12_06145.
